# Amino sugar and nucleotide sugar metabolism - Leptonychotes weddellii (Weddell seal)
KEGG pathway lww00520
Organism: Leptonychotes weddellii (Weddell seal) (Eukaryotes > Animals > Mammals > Carnivora)
The steps and any description are KEGG's general ones. This genome's genes are matched to them by orthology.
Class: Metabolism > Glycan biosynthesis and metabolism

UDP-GlcNAc biosynthesis, eukaryotes, Fru-6P => UDP-GlcNAc (module M00892, complete in this genome)
(1) D-Fructose 6-phosphate => D-Glucosamine 6-phosphate. L-Glutamine + D-Fructose 6-phosphate <=> L-Glutamate + D-Glucosamine 6-phosphate (R00768, EC 2.6.1.16). Catalysed by glutamine---fructose-6-phosphate transaminase (isomerizing): GFPT1 (102727280), GFPT2 (102729699).
(2) D-Glucosamine 6-phosphate => N-Acetyl-D-glucosamine 6-phosphate. Acetyl-CoA + D-Glucosamine 6-phosphate <=> CoA + N-Acetyl-D-glucosamine 6-phosphate (R02058, EC 2.3.1.4). Catalysed by glucosamine-phosphate N-acetyltransferase: GNPNAT1 (102733376).
(3) N-Acetyl-D-glucosamine 6-phosphate <=> N-Acetyl-alpha-D-glucosamine 1-phosphate (R08193, EC 5.4.2.3). Catalysed by phosphoacetylglucosamine mutase: PGM3 (102738986).
(4) N-Acetyl-alpha-D-glucosamine 1-phosphate => UDP-N-acetyl-alpha-D-glucosamine. UTP + N-Acetyl-alpha-D-glucosamine 1-phosphate <=> Diphosphate + UDP-N-acetyl-alpha-D-glucosamine (R00416, EC 2.7.7.23). Catalysed by UDP-N-acetylglucosamine/UDP-N-acetylgalactosamine diphosphorylase: UAP1L1 (102737392), UAP1 (102745418).

UDP-Glc biosynthesis, Glc => UDP-Glc (module M00549, complete in this genome)
(1) alpha-D-Glucose => alpha-D-Glucose 6-phosphate. ATP + alpha-D-Glucose <=> ADP + alpha-D-Glucose 6-phosphate (R01786, EC 2.7.1.1, 2.7.1.2). Catalysed by hexokinase: 102735387, HKDC1 (102737744), HK1 (102741041), HK3 (102748347); glucokinase: GCK (102732079).
(2) alpha-D-Glucose 6-phosphate <=> D-Glucose 1-phosphate. D-Glucose 1-phosphate <=> alpha-D-Glucose 6-phosphate (R00959, EC 5.4.2.2). Catalysed by phosphoglucomutase: PGM1 (102739406); phosphoglucomutase / phosphopentomutase: PGM2 (102737164).
(3) D-Glucose 1-phosphate <=> UDP-glucose. UTP + D-Glucose 1-phosphate <=> Diphosphate + UDP-glucose (R00289, EC 2.7.7.9). Catalysed by UTP--glucose-1-phosphate uridylyltransferase: UGP2 (102746707).

GDP-Man biosynthesis, Man => GDP-Man (module M01015, complete in this genome)
(1) D-Mannose => D-Mannose 6-phosphate. ATP + D-Mannose <=> ADP + D-Mannose 6-phosphate (R01326, EC 2.7.1.1). Catalysed by hexokinase: 102735387, HKDC1, HK1, HK3.
(2) D-Mannose 6-phosphate <=> D-Mannose 1-phosphate (R01818, EC 5.4.2.8). Catalysed by phosphomannomutase: PMM2 (102733626), PMM1 (102739905).
(3) D-Mannose 1-phosphate <=> GDP-mannose. GTP + D-Mannose 1-phosphate <=> Diphosphate + GDP-mannose (R00885, EC 2.7.7.13). Catalysed by mannose-1-phosphate guanylyltransferase: GMPPA (102742561), GMPPB (102748888).

UDP-Gal biosynthesis, Gal => UDP-Gal (module M00554, complete in this genome)
(1) alpha-D-Galactose => alpha-D-Galactose 1-phosphate. ATP + alpha-D-Galactose <=> ADP + alpha-D-Galactose 1-phosphate (R01092, EC 2.7.1.6). Catalysed by galactokinase: GALK1 (102727565).
(2) alpha-D-Galactose 1-phosphate <=> UDP-alpha-D-galactose. UDP-glucose + alpha-D-Galactose 1-phosphate <=> D-Glucose 1-phosphate + UDP-alpha-D-galactose (R00955, EC 2.7.7.12). Catalysed by UDPglucose--hexose-1-phosphate uridylyltransferase: GALT (102745655).

GDP-L-Fuc biosynthesis, L-Fuc => GDP-L-Fuc (module M01001, complete in this genome)
(1) L-Fucose => L-Fucose 1-phosphate. ATP + L-Fucose <=> ADP + L-Fucose 1-phosphate (R03161, EC 2.7.1.52). Catalysed by fucokinase: FCSK (102747624).
(2) L-Fucose 1-phosphate <=> GDP-L-fucose. GTP + L-Fucose 1-phosphate <=> Diphosphate + GDP-L-fucose (R01951, EC 2.7.7.30). Catalysed by fucose-1-phosphate guanylyltransferase: FPGT (102738625).

UDP-Xyl/L-Ara biosynthesis, UDP-Glc => UDP-Xyl => UDP-L-Ala (module M00997, partly present)
(1) UDP-glucose => UDP-glucuronate. UDP-glucose + H2O + 2 NAD+ <=> UDP-glucuronate + 2 NADH + 2 H+ (R00286, EC 1.1.1.22). Catalysed by UDPglucose 6-dehydrogenase: UGDH (102741660).
(2) UDP-glucuronate => UDP-D-xylose. UDP-glucuronate <=> UDP-D-xylose + CO2 (R01384, EC 4.1.1.35). Catalysed by UDP-glucuronate decarboxylase: UXS1 (102749203).
(3) UDP-D-xylose <=> UDP-L-arabinose. Reaction R01473. No gene is listed for this step.

Further reactions
  N-Acetyl-alpha-D-galactosamine 1-phosphate <=> UDP-N-acetyl-D-galactosamine. UTP + N-Acetyl-alpha-D-galactosamine 1-phosphate <=> Diphosphate + UDP-N-acetyl-D-galactosamine (R10183, EC 2.7.7.83). Catalysed by UDP-N-acetylglucosamine/UDP-N-acetylgalactosamine diphosphorylase: UAP1L1, UAP1.
  N-Acetyl-D-glucosamine => N-Acetyl-D-glucosamine 6-phosphate. ATP + N-Acetyl-D-glucosamine <=> ADP + N-Acetyl-D-glucosamine 6-phosphate (R01201, EC 2.7.1.59). Catalysed by N-acetylglucosamine kinase: NAGK (102736310).
  D-Fructose 6-phosphate <=> D-Mannose 6-phosphate. D-Mannose 6-phosphate <=> D-Fructose 6-phosphate (R00772, EC 5.3.1.8). Catalysed by mannose-6-phosphate isomerase: MPI (102736621).
  D-Glucosamine 6-phosphate => D-Fructose 6-phosphate. D-Glucosamine 6-phosphate + H2O <=> D-Fructose 6-phosphate + Ammonia (R00765, EC 3.5.99.6). Catalysed by glucosamine-6-phosphate deaminase: GNPDA2 (102738732), GNPDA1 (102744607).
  Chitin => N-Acetyl-D-glucosamine. Chitin + H2O <=> N-Acetyl-D-glucosamine + Chitin (R01206, EC 3.2.1.14). Catalysed by chitinase: 102730231, CHIA (102740471), 102743619.
  N-Acetyl-D-glucosamine <=> N-Acetyl-D-mannosamine (R01207, EC 5.1.3.8). Catalysed by N-acylglucosamine 2-epimerase: RENBP (102726912).
  N-Acetyl-D-mannosamine => N-Acetyl-D-mannosamine 6-phosphate. ATP + N-Acetyl-D-mannosamine <=> ADP + N-Acetyl-D-mannosamine 6-phosphate (R02705, EC 2.7.1.60). Catalysed by bifunctional UDP-N-acetylglucosamine 2-epimerase / N-acetylmannosamine kinase: GNE (102741133).
  N-Acetyl-D-glucosamine 6-phosphate => D-Glucosamine 6-phosphate. N-Acetyl-D-glucosamine 6-phosphate + H2O <=> D-Glucosamine 6-phosphate + Acetate (R02059, EC 3.5.1.25). Catalysed by N-acetylglucosamine-6-phosphate deacetylase: AMDHD2 (102748772).
  D-Glucosamine => D-Glucosamine 6-phosphate. ATP + D-Glucosamine <=> ADP + D-Glucosamine 6-phosphate (R01961, EC 2.7.1.1). Catalysed by hexokinase: 102735387, HKDC1, HK1, HK3.
  Chitin => Chitobiose. Chitin + H2O <=> Chitobiose + Chitin (R02334, EC 3.2.1.14). Catalysed by chitinase: 102730231, CHIA, 102743619.
  Chitobiose => N-Acetyl-D-glucosamine. Chitobiose + H2O <=> 2 N-Acetyl-D-glucosamine (R00022, EC 3.2.1.52). Catalysed by hexosaminidase: HEXB (102726790), HEXA (102744923).
  alpha-D-Glucose 6-phosphate <=> beta-D-Fructose 6-phosphate (R02740, EC 5.3.1.9). Catalysed by glucose-6-phosphate isomerase: 102739837, GPI (102744599).
  alpha-D-Glucose 6-phosphate <=> D-Fructose 6-phosphate (R13199, EC 5.3.1.9). Catalysed by glucose-6-phosphate isomerase: 102739837, GPI.
  D-Fructose => D-Fructose 6-phosphate. ATP + D-Fructose <=> ADP + D-Fructose 6-phosphate (R00760, EC 2.7.1.1). Catalysed by hexokinase: 102735387, HKDC1, HK1, HK3.
  N-Acetyl-D-galactosamine => N-Acetyl-alpha-D-galactosamine 1-phosphate. N-Acetyl-D-galactosamine + ATP <=> N-Acetyl-alpha-D-galactosamine 1-phosphate + ADP (R08967, EC 2.7.1.157). Catalysed by N-acetylgalactosamine kinase: GALK2 (102749948).

Modules complete in this genome
  UDP-Glc biosynthesis, Glc => UDP-Glc (M00549)
  UDP-Gal biosynthesis, Gal => UDP-Gal (M00554)
  UDP-GlcNAc biosynthesis, eukaryotes, Fru-6P => UDP-GlcNAc (M00892)
  UDP-GlcNAc biosynthesis, GlcNAc => UDP-GlcNAc (M01003)
  GDP-Man biosynthesis, Man => GDP-Man (M01015)
  GDP-L-Fuc biosynthesis, L-Fuc => GDP-L-Fuc (M01001)
  GDP-Man biosynthesis, Fru-6P => GDP-Man (M01000)
